Organism: Erigeron canadensis
Source: MapMan bin assignment (PLAZA 5.0)

Genes assigned to this bin (1):
- ECA233G5986

MapMan bin: Chromatin organisation > histone chaperone activities > HIRA histone chaperone complex > component HIRA
Identifier: 12.2.3.1
Parent bin: Chromatin organisation > histone chaperone activities > HIRA histone chaperone complex
